UMP biosynthesis via salvage pathway in Paraburkholderia rhizosphaerae

Class: Pyrimidine metabolism. Proteins placed by automatic annotation (unreviewed entries).

Sub-pathway: UMP from uracil
Step 1 of 1: uracil phosphoribosyltransferase (EC 2.4.2.9). Genes: upp (BX592_14432, A0A4R8L3T0)
  UMP + diphosphate = 5-phospho-alpha-D-ribose 1-diphosphate + uracil [RHEA:13017]
